A KEGG organism pathway
Organism: Pseudomonas shahriarae (Prokaryotes > Bacteria > other Gammaproteobacteria > Pseudomonas)
Derived from the reference map by orthology, which does not show that the pathway is active here.

Reaction sequence 1 (genes listed for only part of it)
(1) D-Glyceraldehyde 3-phosphate + Pyruvate <=> 1-Deoxy-D-xylulose 5-phosphate. Pyruvate + D-Glyceraldehyde 3-phosphate <=> 1-Deoxy-D-xylulose 5-phosphate + CO2 (R05636, EC 2.2.1.7). Catalysed by 1-deoxy-D-xylulose-5-phosphate synthase: dxs (HU773_024825).
(2) 1-Deoxy-D-xylulose 5-phosphate => 2-C-Methyl-D-erythritol 4-phosphate. 2-C-Methyl-D-erythritol 4-phosphate + NADP+ <=> 1-Deoxy-D-xylulose 5-phosphate + NADPH + H+ (R05688, EC 1.1.1.267). Catalysed by 1-deoxy-D-xylulose-5-phosphate reductoisomerase: ispC (HU773_006725).
(3) 2-C-Methyl-D-erythritol 4-phosphate => 4-(Cytidine 5'-diphospho)-2-C-methyl-D-erythritol. 2-C-Methyl-D-erythritol 4-phosphate + CTP <=> 4-(Cytidine 5'-diphospho)-2-C-methyl-D-erythritol + Diphosphate (R05633, EC 2.7.7.60). Catalysed by 2-C-methyl-D-erythritol 4-phosphate cytidylyltransferase: ispD (HU773_006805).
(4) 4-(Cytidine 5'-diphospho)-2-C-methyl-D-erythritol => 2-Phospho-4-(cytidine 5'-diphospho)-2-C-methyl-D-erythritol. 4-(Cytidine 5'-diphospho)-2-C-methyl-D-erythritol + ATP <=> 2-Phospho-4-(cytidine 5'-diphospho)-2-C-methyl-D-erythritol + ADP (R05634, EC 2.7.1.148). Catalysed by 4-diphosphocytidyl-2-C-methyl-D-erythritol kinase: ispE (HU773_005220).
(5) 2-Phospho-4-(cytidine 5'-diphospho)-2-C-methyl-D-erythritol => 2-C-Methyl-D-erythritol 2,4-cyclodiphosphate. 2-Phospho-4-(cytidine 5'-diphospho)-2-C-methyl-D-erythritol <=> 2-C-Methyl-D-erythritol 2,4-cyclodiphosphate + CMP (R05637, EC 4.6.1.12). Catalysed by 2-C-methyl-D-erythritol 2,4-cyclodiphosphate synthase: ispF (HU773_006825).
(6) 2-C-Methyl-D-erythritol 2,4-cyclodiphosphate => 1-Hydroxy-2-methyl-2-butenyl 4-diphosphate. 2-C-Methyl-D-erythritol 2,4-cyclodiphosphate + 2 Reduced ferredoxin <=> 1-Hydroxy-2-methyl-2-butenyl 4-diphosphate + H2O + 2 Oxidized ferredoxin (R08689, EC 1.17.7.1). Catalysed by (E)-4-hydroxy-3-methylbut-2-enyl-diphosphate synthase: ispG (HU773_006125). Alternatively: 1-Hydroxy-2-methyl-2-butenyl 4-diphosphate + H2O + Oxidized flavodoxin <=> 2-C-Methyl-D-erythritol 2,4-cyclodiphosphate + Reduced flavodoxin (R10859, EC 1.17.7.3). Catalysed by (E)-4-hydroxy-3-methylbut-2-enyl-diphosphate synthase: ispG.
(7) 1-Hydroxy-2-methyl-2-butenyl 4-diphosphate => Isopentenyl diphosphate. 1-Hydroxy-2-methyl-2-butenyl 4-diphosphate + 2 Reduced ferredoxin + 2 H+ <=> Isopentenyl diphosphate + 2 Oxidized ferredoxin + H2O (R05884, EC 1.17.7.4). Catalysed by 4-hydroxy-3-methylbut-2-en-1-yl diphosphate reductase: ispH (HU773_023985).
(8) Isopentenyl diphosphate <=> Dimethylallyl diphosphate. Reaction R01123. No gene is listed for this step.

Reaction sequence 2
(1) Dimethylallyl diphosphate + Isopentenyl diphosphate => Geranyl diphosphate. Dimethylallyl diphosphate + Isopentenyl diphosphate <=> Diphosphate + Geranyl diphosphate (R01658, EC 2.5.1.1). Catalysed by geranylgeranyl diphosphate synthase, type II: ispA (HU773_024820).
(2) Geranyl diphosphate + Isopentenyl diphosphate => trans,trans-Farnesyl diphosphate. Geranyl diphosphate + Isopentenyl diphosphate <=> Diphosphate + trans,trans-Farnesyl diphosphate (R02003, EC 2.5.1.10). Catalysed by geranylgeranyl diphosphate synthase, type II: ispA.
(3) trans,trans-Farnesyl diphosphate + Isopentenyl diphosphate => Geranylgeranyl diphosphate. trans,trans-Farnesyl diphosphate + Isopentenyl diphosphate <=> Diphosphate + Geranylgeranyl diphosphate (R02061, EC 2.5.1.29). Catalysed by geranylgeranyl diphosphate synthase, type II: ispA.

Further reactions
- Acetyl-CoA <=> Acetoacetyl-CoA. 2 Acetyl-CoA <=> CoA + Acetoacetyl-CoA (R00238, EC 2.3.1.9). Catalysed by acetyl-CoA C-acetyltransferase: HU773_003990, HU773_011790, HU773_013125, HU773_017260, HU773_020255.
- trans-Anhydromevalonate 5-phosphate => Isopentenyl phosphate. trans-Anhydromevalonate 5-phosphate <=> Isopentenyl phosphate + CO2 (R12895, EC 4.1.1.126). Catalysed by flavin prenyltransferase: ubiX (HU773_024630).
- 1-Hydroxy-2-methyl-2-butenyl 4-diphosphate => Dimethylallyl diphosphate. Dimethylallyl diphosphate + 2 Oxidized ferredoxin + H2O <=> 1-Hydroxy-2-methyl-2-butenyl 4-diphosphate + 2 Reduced ferredoxin + 2 H+ (R08210, EC 1.17.7.4). Catalysed by 4-hydroxy-3-methylbut-2-en-1-yl diphosphate reductase: ispH.
- trans,trans-Farnesyl diphosphate => di-trans,poly-cis-Undecaprenyl diphosphate. trans,trans-Farnesyl diphosphate + 8 Isopentenyl diphosphate <=> di-trans,poly-cis-Undecaprenyl diphosphate + 8 Diphosphate (R06447, EC 2.5.1.31). Catalysed by undecaprenyl diphosphate synthase: uppS (HU773_006715).
- trans,trans-Farnesyl diphosphate => all-trans-Octaprenyl diphosphate. trans,trans-Farnesyl diphosphate + 5 Isopentenyl diphosphate <=> all-trans-Octaprenyl diphosphate + 5 Diphosphate (R09248, EC 2.5.1.90). Catalysed by octaprenyl-diphosphate synthase: HU773_024045.

The pathway described above: Terpenoid backbone biosynthesis - Pseudomonas shahriarae
KEGG pathway pshh00900
Class: Metabolism > Metabolism of terpenoids and polyketides
